KBase model GCF_000023725.1: Lysine biosynthesis
Organism: Flavobacteriaceae bacterium 3519-10
8 reactions and 5 genes.
The model file names no subsystems; reactions are grouped by the subsystem or pathway that their identifiers have in BiGG, VMH, KEGG or MetaCyc, so a group may be only a fragment of its pathway.

reaction | equation | compartment | EC | gene rule | PMID
rxn01972_c0: N6-Acetyl-LL-2,6-diaminoheptanedioate amidohydrolase | H2O + N-acetyl-LL-2,6-diaminopimelate <-> Acetate + LL-2,6-Diaminopimelate | cytosol | 3.5.1.47 | FIC_RS05295 | -
rxn01974_c0: LL-2,6-Diaminoheptanedioate 2-epimerase | LL-2,6-Diaminopimelate <-> meso-2,6-Diaminopimelate | cytosol | 5.1.1.7 | FIC_RS02935 | -
rxn02011_c0: UDP-N-acetylmuramoyl-L-alanyl-D-glutamate:(L)-meso-2,6-diaminoheptanedioate gamma-ligase (ADP-forming) | ATP + meso-2,6-Diaminopimelate + UDP-N-acetylmuramoyl-L-alanyl-D-glutamate -> ADP + Phosphate + H+ + UDP-N-acetylmuramoyl-L-alanyl-D-gamma-glutamyl-meso-2-6-diaminopimelate | cytosol | 6.3.2.13 | FIC_RS12185 | -
rxn03164_c0: UDP-N-acetylmuramoyl-L-alanyl-D-glutamyl-meso-2,6-diaminoheptanedioate:D-alanyl-D-alanine ligase(ADP-forming) | ATP + Ala-Ala + UDP-N-acetylmuramoyl-L-alanyl-D-gamma-glutamyl-meso-2-6-diaminopimelate -> ADP + Phosphate + H+ + UDP-N-acetylmuramoyl-L-alanyl-D-glutamyl-6-carboxy-L-lysyl-D-alanyl- D-alanine | cytosol | 6.3.2.10, 6.3.2.15 | - | -
rxn00313_c0: meso-2,6-diaminoheptanedioate carboxy-lyase (L-lysine-forming) | H+ + meso-2,6-Diaminopimelate -> CO2 + L-Lysine | cytosol | 4.1.1.20 | FIC_RS00410 | -
rxn03012_c0: rxn03012 | L-2-Amino-6-oxopimelate -> H2O + H+ + tetrahydrodipicolinate | cytosol | 3.5.99.- | - | -
rxn03031_c0: Succinyl-CoA:2,3,4,5-tetrahydropyridine-2,6-dicarboxylate N-succinyltransferase | CoA + N-Succinyl-L-2-amino-6-oxopimelate -> H2O + Succinyl-CoA + tetrahydrodipicolinate | cytosol | 2.3.1.117 | FIC_RS04145 | -
rxn02929_c0: 2,3,4,5-Tetrahydrodipicolinate:NADP+ oxidoreductase | NADPH + H+ + Dihydrodipicolinate -> NADP + tetrahydrodipicolinate | cytosol | 1.3.1.26 | - | -

Genes: FIC_RS02935, FIC_RS05295, FIC_RS12185, FIC_RS00410, FIC_RS04145